# WALNUT_00003321 targets

Organism: Juglans regia
Source: PlantRegMap
Method: promoter scan with the factor's binding motif, no further support

Genes with the motif in their promoter (136):
WALNUT_00000258, WALNUT_00000643, WALNUT_00000685, WALNUT_00001429, WALNUT_00001591, WALNUT_00001997, WALNUT_00002044, WALNUT_00002453, WALNUT_00002486, WALNUT_00002854, WALNUT_00002893, WALNUT_00003012, WALNUT_00003223, WALNUT_00003259, WALNUT_00003470, WALNUT_00003505, WALNUT_00003510, WALNUT_00003578, WALNUT_00004420, WALNUT_00004448, WALNUT_00004496, WALNUT_00004564, WALNUT_00004903, WALNUT_00005046, WALNUT_00005127,
WALNUT_00005189, WALNUT_00005212, WALNUT_00005326, WALNUT_00005892, WALNUT_00006301, WALNUT_00006635, WALNUT_00006845, WALNUT_00007203, WALNUT_00007688, WALNUT_00007955, WALNUT_00008082, WALNUT_00008694, WALNUT_00008997, WALNUT_00009690, WALNUT_00010237, WALNUT_00010389, WALNUT_00010633, WALNUT_00010760, WALNUT_00011002, WALNUT_00011073, WALNUT_00011082, WALNUT_00011143, WALNUT_00011286, WALNUT_00011302, WALNUT_00012015,
WALNUT_00012302, WALNUT_00012372, WALNUT_00012382, WALNUT_00012432, WALNUT_00012467, WALNUT_00012605, WALNUT_00012674, WALNUT_00012682, WALNUT_00012705, WALNUT_00012835, WALNUT_00013664, WALNUT_00014137, WALNUT_00014330, WALNUT_00014463, WALNUT_00014678, WALNUT_00014922, WALNUT_00014923, WALNUT_00015210, WALNUT_00015423, WALNUT_00016423, WALNUT_00016638, WALNUT_00016643, WALNUT_00016700, WALNUT_00017129, WALNUT_00017256,
WALNUT_00017325, WALNUT_00017773, WALNUT_00017774, WALNUT_00017896, WALNUT_00018129, WALNUT_00018444, WALNUT_00018869, WALNUT_00019018, WALNUT_00019171, WALNUT_00019238, WALNUT_00019445, WALNUT_00019487, WALNUT_00019867, WALNUT_00020204, WALNUT_00020314, WALNUT_00020485, WALNUT_00020520, WALNUT_00020541, WALNUT_00020544, WALNUT_00021054, WALNUT_00021604, WALNUT_00021977, WALNUT_00022300, WALNUT_00022438, WALNUT_00022599,
WALNUT_00022677, WALNUT_00022812, WALNUT_00022861, WALNUT_00023009, WALNUT_00023026, WALNUT_00023046, WALNUT_00023047, WALNUT_00023259, WALNUT_00023269, WALNUT_00023916, WALNUT_00024375, WALNUT_00024757, WALNUT_00024919, WALNUT_00024930, WALNUT_00025471, WALNUT_00025718, WALNUT_00025875, WALNUT_00026743, WALNUT_00026881, WALNUT_00027144, WALNUT_00027488, WALNUT_00027737, WALNUT_00028028, WALNUT_00028160, WALNUT_00028636,
WALNUT_00028740, WALNUT_00028785, WALNUT_00029013, WALNUT_00029603, WALNUT_00029903, WALNUT_00030401, WALNUT_00030420, WALNUT_00030837, WALNUT_00031015, WALNUT_00031123, WALNUT_00032016
